# Ribosome biogenesis in eukaryotes - Blastococcus montanus
KEGG pathway bmon03008
Organism: Blastococcus montanus (Prokaryotes > Bacteria > Actinomycetota > Blastococcus)
Projected from a reference pathway through KEGG orthologs, so not all of it need apply to this organism.
Only part of this genome's gene assignments is listed here.
Class: Genetic Information Processing > Translation

[Genes]
rnc (ABDB74_15630): ribonuclease III [K03685; EC 3.1.26.3]
orn (ABDB74_05565): oligoribonuclease [K13288; EC 3.1.-.-]
